External stimuli response > pathogen > effector-triggered immunity (ETI) network > TNL-mediated effector-triggered immunity > regulatory protein (ADR)
Gossypium hirsutum, MapMan bin assignment (PLAZA 5.0)

Identifier: 26.9.2.1.2
Parent bin: External stimuli response > pathogen > effector-triggered immunity (ETI) network > TNL-mediated effector-triggered immunity

Genes assigned to this bin (5):
Gohir.D05G263200, Gohir.D01G106500, Gohir.A05G199700, Gohir.D05G202700, Gohir.A01G118200
